Protein modification > lipidation > glycophosphatidylinositol (GPI) anchor addition > GPI pre-assembly > GPI N-acetylglucosamine transferase complex > component PIG-A
Chenopodium quinoa, MapMan bin assignment (MapMan store resource 546)

Identifier: 18.3.4.1.1.1
Parent bin: Protein modification > lipidation > glycophosphatidylinositol (GPI) anchor addition > GPI pre-assembly > GPI N-acetylglucosamine transferase complex

Genes assigned to this bin (2):
- aur62009232-ra
- aur62040232-ra
